Reactions with no subsystem in Dialister sp. UBA1703 (metagenomic species pangenome msp_1153) (part 1 of 3)
Subsystem of Gut microbiome atlas model msp_1153, a genome-scale metabolic model of Dialister sp. UBA1703 (metagenomic species pangenome msp_1153). It holds 505 reactions.

1. Triphosphate phosphohydrolase (rxn00106), EC 3.6.1.25, 3.6.1.1
   Phosphate + PPi -> H2O + Triphosphate  (cytosol)

2. ATP:polyphosphate phosphotransferase (rxn00104), EC 2.7.4.1
   ADP + H+ + Triphosphate -> ATP + PPi  (cytosol)

3. adenylate kinase (Inorganic triphosphate) (rxn10052), EC 2.7.4.3
   AMP + H+ + Triphosphate <-> ADP + PPi  (cytosol)

4. S-Adenosyl-L-homocysteine aminohydrolase (rxn00142), EC 3.5.4.28
   NH3 + S-Inosyl-L-homocysteine -> H2O + S-Adenosyl-homocysteine + H+  (cytosol)

5. S-Adenosyl-L-methionine:uroporphyrin-III C-methyltransferase (rxn02776), EC 2.1.1.107
   2 S-Adenosyl-L-methionine + 2 H+ + Uroporphyrin III <-> 2 S-Adenosyl-homocysteine + Sirohydrochlorin  (cytosol)

6. S-adenosyl-L-methionine:cobalt-factor-II C20-methyltransferase (rxn04046), EC 2.1.1.151
   S-Adenosyl-L-methionine + Cobalt-precorrin 2 <-> S-Adenosyl-homocysteine + H+ + Cobalt-precorrin 3  (cytosol)

7. precorrin-6Y C5,15-methyltransferase (decarboxylating) (rxn04051), EC 2.1.1.132
   2 S-Adenosyl-L-methionine + Cobalt-precorrin 6B <-> CO2 + 2 S-Adenosyl-homocysteine + H+ + Cobalt-precorrin 8  (cytosol)

8. uroporphyrinogen methyltransferase (rxn09557), EC 2.1.1.107
   2 S-Adenosyl-L-methionine + UroporphyrinogenIII <-> 2 S-Adenosyl-homocysteine + 4 H+ + Sirohydrochlorin  (cytosol)

9. sirohydrochlorin ferrochelatase (rxn12221)
   Fe2+ + Sirohydrochlorin <-> 2 H+ + Siroheme  (cytosol)

10. Biomass_Bacteria
   54.613 H2O + 59.98 ATP + 0.001787 NAD + 4.5e-05 NADH + 0.000335 NADPH + 0.000112 NADP + 0.000168 CoA + 0.01128 NH3 + 0.000223 FAD + 0.000223 Pyridoxal phosphate + 0.000223 S-Adenosyl-L-methionine + 0.000279 Acetyl-CoA + 0.2557 L-Glutamate + 0.000223 Heme + 0.003008 Mn2+ + 0.5953 Glycine + 0.003008 Zn2+ + 0.4991 L-Alanine + 0.2091 GTP + 0.3334 L-Lysine + 0.2342 L-Aspartate + 0.000223 GSH + 0.00376 Sulfate + 0.2874 L-Arginine + 0.1298 CTP + 0.2557 L-Glutamine + 0.2097 L-Serine + 0.000223 TPP + 0.003008 Cu2+ + 0.1493 L-Methionine + 0.1401 UTP + 0.004512 Ca2+ + 0.05523 L-Tryptophan + 0.18 L-Phenylalanine + 0.134 L-Tyrosine + 3.1e-05 Malonyl-CoA + 9.8e-05 Succinyl-CoA + 0.08899 L-Cysteine + 0.000223 Tetrahydrofolate + 0.004512 Cl- + 0.4378 L-Leucine + 0.02481 dATP + 0.03327 Putrescine + 0.0921 L-Histidine + 0.000223 5-10-Methylenetetrahydrofolate + 0.2148 L-Proline + 0.2342 L-Asparagine + 0.003008 Co2+ + 0.4119 L-Valine + 0.2465 L-Threonine + 0.000223 10-Formyltetrahydrofolate + 0.000223 Chorismate + 0.000223 Riboflavin + 0.02561 dGTP + 0.007519 Mg + 0.006744 Spermidine + 0.2823 L-Isoleucine + 0.000223 5-Methyltetrahydrofolate + 0.02561 dCTP + 0.02481 TTP + 0.000223 Siroheme + 5.5e-05 Bactoprenyl diphosphate + 0.006767 Fe2+ + 0.006767 fe3 + 0.001345 two linked disacharide tripeptide murein units (uncrosslinked, middle of chain) + 0.000605 two disacharide linked murein units, tripeptide crosslinked tetrapeptide (A2pm->D-ala) (middle of chain) + 0.005381 two linked disacharide tetrapeptide murein units (uncrosslinked, middle of chain) + 0.005448 two disacharide linked murein units, tetrapeptide corsslinked tetrapeptide (A2pm->D-ala) (middle of chain) + 0.000673 three disacharide linked murein units (tetrapeptide crosslinked tetrapeptide (A2pm->D-ala) & tetrapeptide corsslinked tetrapeptide (A2pm->D-ala)) (middle of chain) -> 59.81 ADP + 58.8062 Phosphate + 0.7498 PPi + 59.81 H+ + Biomass  (cytosol)

11. Acetamide amidohydrolase (rxn00231), EC 3.5.1.4
   H2O + Acetamide -> NH3 + Acetate  (cytosol)

12. O-Acetylhomoserine succinate-lyase (adding cysteine) (rxn03382), EC 2.5.1.48
   Selenocysteine + O-Acetylhomoserine <-> Acetate + H+ + Selenocystathionine  (cytosol)

13. Acetate:citrate-(pro-3S)-lyase(thiol-form) ligase (AMP-forming) (rxn06694), EC 6.2.1.22
   ATP + Acetate + H+ + Citrate (pro-3S)-lyase (thiol form) <-> PPi + AMP + Citrate (pro-3S)-lyase (acetyl form)  (cytosol)

14. acetyl-[acyl-carrier-protein]: malonateS-[acyl-carrier-protein]transferase (rxn14087), EC 2.3.1.187
   Malonate + Acetyl-ACP <-> Acetate + Malonyl-acyl-carrierprotein-  (cytosol)

15. Selenocystathionine Lysteine-lyase (deaminating) (rxn03374), EC 4.4.1.1
   H2O + Selenocystathionine <-> NH3 + 2-Oxobutyrate + Selenocysteine  (cytosol)

16. 2-oxobutanoate:ferredoxin 2-oxidoreductase (CoA-propionylating) (rxn05940), EC 1.2.7.1, 1.2.7.2
   CoA + 2-Oxobutyrate + Oxidizedferredoxin <-> CO2 + H+ + Propionyl-CoA + Reducedferredoxin  (cytosol)

17. 2-oxoglutarate synthase (rev) (rxn05939), EC 1.2.7.3
   CO2 + H+ + Succinyl-CoA + Reducedferredoxin <-> CoA + 2-Oxoglutarate + Oxidizedferredoxin  (cytosol)

18. 4-Hydroxy-L-glutamate:2-oxoglutarate aminotransferase (rxn02339), EC 2.6.1.23, 2.6.1.1
   2-Oxoglutarate + 4-Hydroxy-L-glutamate <-> L-Glutamate + 4-Hydroxy-2-oxoglutarate  (cytosol)

19. 10-Formyltetrahydrofolate:L-glutamate ligase (ADP-forming) (rxn01210), EC 6.3.2.12, 6.3.2.17
   ATP + L-Glutamate + 10-Formyltetrahydrofolate -> ADP + Phosphate + H+ + 10-Formyl-THF-L-glutamate  (cytosol)

20. 10-Formyltetrahydrofolyl L-glutamate:L-glutamate gamma-ligase (rxn06882), EC 6.3.2.17
   ATP + L-Glutamate + 10-Formyl-THF-L-glutamate -> ADP + Phosphate + H+ + 10-Formyl-THF-polyglutamate  (cytosol)

21. Aromatic-amino-acid:2-oxoglutarate aminotransferase (rxn02236), EC 2.6.1.57
   L-Glutamate + Aromatic oxo acid -> 2-Oxoglutarate + 3 H+ + Aromatic amino acid  (cytosol)

22. rxn11732, EC 1.1.1.95
   NADH + 2-Oxoglutarate + H+ -> NAD + 2-Hydroxyglutarate  (cytosol)

23. D-Lysine:2-oxoglutarate aminotransferase (rxn11943), EC 2.6.1.21
   2-Oxoglutarate + D-Lysine <-> L-Glutamate + 2-Oxo-6-aminocaproate  (cytosol)

24. rxn05938, EC 1.2.7.1
   CoA + Pyruvate + Oxidizedferredoxin -> CO2 + Acetyl-CoA + H+ + Reducedferredoxin  (cytosol)

25. Acetyl-CoA:maltose O-acetyltransferase (rxn01133), EC 2.3.1.79
   Acetyl-CoA + Maltose -> CoA + Acetyl-maltose  (cytosol)

26. Acetyl-CoA:chloramphenicol O3-acetyltransferase (rxn02199), EC 2.3.1.28
   Acetyl-CoA + Chloramphenicol -> CoA + Chloramphenicol 3-acetate  (cytosol)

27. Acyl-CoA:beta-D-galactoside 6-acetyltransferase (rxn06190), EC 2.3.1.18
   Acetyl-CoA + beta-D-Galactoside -> CoA + 6-Acetyl-beta-D-galactoside  (cytosol)

28. Acetyl-CoA:carbon-dioxide ligase (ADP-forming) (rxn06673), EC 6.4.1.2
   Acetyl-CoA + Carboxybiotin-carboxyl-carrier protein -> Malonyl-CoA + Holo-[carboxylase]  (cytosol)

29. biotin-carboxyl-carrier-protein:carbon-dioxide ligase (ADP-forming) (rxn06672), EC 6.3.4.14
   ATP + H2CO3 + Holo-[carboxylase] <-> ADP + Phosphate + H+ + Carboxybiotin-carboxyl-carrier protein  (cytosol)

30. D-glucose O-acetyltransferase (rxn08607), EC 2.3.1.79
   Acetyl-CoA + D-Glucose -> CoA + 6-Acetyl-D-glucose  (cytosol)

31. Spermidine acetyltransferase (N8) (rxn09265), EC 2.3.1.57
   Acetyl-CoA + Spermidine -> CoA + H+ + N8-Acetylspermidine  (cytosol)

32. Spermidine acetyltransferase (spermine) (rxn09949), EC 2.3.1.57
   2 Acetyl-CoA + Spermine -> 2 CoA + 2 H+ + N1,N12-Diacetylspermine  (cytosol)

33. acetyl-CoA:phosphinothricin N-acetyltransferase (rxn14279), EC 2.3.1.183
   Acetyl-CoA + Phosphinothricin <-> CoA + N-Acetylphinothricin  (cytosol)

34. 3-(indol-3-yl)pyruvate:ferredoxin oxidoreductase (rxn07193), EC 1.2.7.8
   CO2 + H+ + S-2-(Indol-3-yl)acetyl-CoA + Reducedferredoxin -> CoA + Indolepyruvate + Oxidizedferredoxin  (cytosol)

35. ATP:D-fructose 6-phosphotransferase (rxn00547), EC 2.7.1.1, 2.7.1.4
   ATP + D-Fructose -> ADP + D-fructose-6-phosphate  (cytosol)

36. CTP:D-fructose-6-phosphate 1-phosphotransferase (rxn00554), EC 2.7.1.11
   CTP + D-fructose-6-phosphate -> CDP + D-fructose-1,6-bisphosphate  (cytosol)

37. UTP:D-fructose-6-phosphate 1-phosphotransferase (rxn00556), EC 2.7.1.11
   UTP + D-fructose-6-phosphate -> UDP + D-fructose-1,6-bisphosphate  (cytosol)

38. ITP:D-fructose-6-phosphate 1-phosphotransferase (rxn00557), EC 2.7.1.11
   ITP + D-fructose-6-phosphate -> IDP + D-fructose-1,6-bisphosphate  (cytosol)

39. D-Glucose-6-phosphate ketol-isomerase (rxn00558), EC 5.3.1.9
   D-glucose-6-phosphate <-> D-fructose-6-phosphate  (cytosol)

40. Glycerone phosphate phosphohydrolase (alkaline optimum) (rxn00743), EC 3.1.3.1
   H2O + Glycerone-phosphate -> Phosphate + H+ + Glycerone  (cytosol)

41. Dethiobiotin:sulfur sulfurtransferase (rxn00796), EC 2.8.1.6
   2 S + Dethiobiotin -> BIOT + H2S  (cytosol)

42. Biotin:apo-[acetyl-CoA:carbondioxide ligase (ADP-forming)] ligase (rxn06726), EC 6.3.4.15
   ATP + H+ + BIOT + Apo-[acetyl-CoA carboxylase] -> PPi + AMP + Holo-[acetyl-CoA carboxylase]  (cytosol)

43. 2-Methylpropanoyl-CoA CoA-carbonylmutase (rxn00877), EC 5.4.99.13
   Isobutyryl-CoA <-> Butyryl-CoA  (cytosol)

44. 5-Methyltetrahyfrofolate:(acceptor) oxidoreductase (rxn00909), EC 1.5.1.20, 1.7.99.5
   5-10-Methylenetetrahydrofolate + FADH2 <-> FAD + 5-Methyltetrahydrofolate  (cytosol)

45. Phenol sulfate sulfohydrolase (rxn00925), EC 3.1.6.1
   H2O + Arylsulfate -> Sulfate + H+ + Phenol  (cytosol)

46. Cystathionine L-homocysteine-lyase (deaminating) (rxn00950), EC 4.4.1.8
   H2O + Cystathionine <-> NH3 + Pyruvate + Homocysteine  (cytosol)

47. (2S)-2-{[1-(R)-carboxyethyl]amino}pentanoate dehydrogenase (NAD+, (rxn02650), EC 1.5.1.28
   NADH + Pyruvate + H+ + L-Norvaline -> H2O + NAD + (2S)-2-{[1-(R)-Carboxyethyl]amino}pentanoate  (cytosol)

48. Phosphoenolpyruvate:protein-L-histidine N-pros-phosphotransferase (rxn06200), EC 2.7.3.9
   Pyruvate + H+ + Protein N-pros-phosphohistidine -> Phosphoenolpyruvate + Protein histidine  (cytosol)

49. rxn90005, EC 2.7.1.40
   Pyruvate + TTP <-> Phosphoenolpyruvate + dTDP  (cytosol)

50. PDH2 (rxn10951), EC 1.2.7.1
   CoA + Pyruvate + FMN + H+ -> CO2 + Acetyl-CoA + FMNH2  (cytosol)

51. TMDSf (rxn11007), EC 2.1.1.45
   5-10-Methylenetetrahydrofolate + dUMP + FMNH2 <-> FMN + Tetrahydrofolate + dTMP  (cytosol)

52. 5,6,7,8-Tetrahydrofolate:NAD+ oxidoreductase (rxn00685), EC 1.5.1.3
   NAD + Tetrahydrofolate -> NADH + 3 H+ + Folate  (cytosol)

53. 5,6,7,8-Tetrahydrofolate:NADP+ oxidoreductase (rxn00687), EC 1.5.1.3
   NADP + Tetrahydrofolate -> NADPH + 3 H+ + Folate  (cytosol)

54. S-(5-deoxy-D-ribos-5-yl)-L-homocysteine homocysteine-lyase (rxn00955), EC 4.4.1.21
   H2O + S-Ribosylhomocysteine -> D-Ribose + Homocysteine  (cytosol)

55. N-D-ribosylpurine ribohydrolase (rxn01683), EC 3.2.2.1
   H2O + Nebularine <-> D-Ribose + Purine  (cytosol)

56. Purine nucleoside:orthophosphate ribosyltransferase (rxn01684), EC 2.4.2.1
   Phosphate + H+ + Nebularine <-> Purine + Ribose 1-phosphate  (cytosol)

57. Pyrimidine-nucleoside:orthophosphate alpha-D-ribosyltransferase (rxn01650), EC 2.4.2.2
   Phosphate + N-D-Ribosylpyrimidine <-> Pyrimidine + Ribose 1-phosphate  (cytosol)

58. citrate hydro-lyase (rxn00973), EC 4.2.1.3
   Citrate <-> Isocitrate  (cytosol)

59. Lactose 6-phosphate galactohydrolase (rxn01228), EC 3.2.1.23
   H2O + Lactose-6-phosphate -> Phosphate + H+ + LACT  (cytosol)

60. Lactose galactohydrolase (rxn00816), EC 3.2.1.108, 3.2.1.23
   H2O + LACT -> D-Glucose + Galactose  (cytosol)

61. Amylomaltase (maltohexaose) (rxn08129), EC 2.4.1.25
   Maltose + Maltohexaose <-> D-Glucose + Maltoheptaose  (cytosol)

62. N-Acyl-O-acetylneuraminate O-acetylesterase (rxn01321), EC 3.1.1.53
   H2O + N-Acetyl-O-acetylneuraminate -> Acetate + H+ + Neu5Ac  (cytosol)

63. CTP:Sedoheptulose 7-phosphate 1-phosphotransferase (rxn01346), EC 2.7.1.11
   CTP + Sedoheptulose7-phosphate -> CDP + Sedoheptulose 1,7-bisphosphate  (cytosol)

64. UTP:Sedoheptulose 7-phosphate 1-phosphotransferase (rxn01347), EC 2.7.1.11
   UTP + Sedoheptulose7-phosphate -> UDP + Sedoheptulose 1,7-bisphosphate  (cytosol)

65. ITP:Sedoheptulose 7-phosphate 1-phosphotransferase (rxn01348), EC 2.7.1.11
   ITP + Sedoheptulose7-phosphate -> IDP + Sedoheptulose 1,7-bisphosphate  (cytosol)

66. succinyl-CoA:3-hydroxy-3-methylglutarate CoA-transferase (rxn01503), EC 2.8.3.13
   Succinyl-CoA + Meglutol <-> Succinate + HMG-CoA  (cytosol)

67. O-Succinyl-L-homoserine succinate-lyase (adding cysteine) (rxn01816), EC 2.5.1.48, 4.2.99.9
   Succinate + Cystathionine <-> L-Cysteine + O-Succinyl-L-homoserine  (cytosol)

68. thiazole phosphate synthesis (xylulose 5-phosphate), yeast-specific (rxn09631)
   Glycine + H+ + L-Cysteine + D-Xylulose5-phosphate + O-Acetyl-L-homoserine -> 3 H2O + CO2 + NH3 + Pyruvate + Acetate + GABA + 4-Methyl-5--2-phosphoethyl-thiazole  (cytosol)

69. phosphopantothenate-cysteine ligase (rxn10003), EC 6.3.2.5
   CTP + L-Cysteine + 4-phosphopantothenate -> Phosphate + H+ + CDP + (R)-4'-Phosphopantothenoyl-L-cysteine  (cytosol)

70. Pyrimidine-5'-nucleotide phosphoribo(deoxyribo)hydrolase (rxn01562), EC 3.2.2.10
   H2O + Pyrimidine 5'-nucleotide -> 3 H+ + ribose-5-phosphate + Pyrimidine  (cytosol)

71. D-Sedoheptulose-7-phosphate:thiamin diphosphate (rxn04678), EC 2.2.1.1
   TPP + Sedoheptulose7-phosphate <-> ribose-5-phosphate + 2-(1,2-Dihydroxyethyl)-TPP  (cytosol)

72. D-xylulose-5-phosphate:thiamin diphosphate (rxn04676), EC 2.2.1.1, 2.2.1.3
   TPP + D-Xylulose5-phosphate <-> Glyceraldehyde3-phosphate + 2-(1,2-Dihydroxyethyl)-TPP  (cytosol)

73. Shikimate:NADP+ 5-oxidoreductase (rxn01741), EC 1.1.1.25
   NADPH + H+ + 5-Dehydroshikimate -> NADP + Shikimate  (cytosol)

74. CTP:N-acylneuraminate cytidylyltransferase (rxn01892), EC 2.7.7.43
   CTP + N-Acylneuraminate -> PPi + CMP-N-acylneuraminate  (cytosol)

75. D-O-Phosphoserine phosphohydrolase (rxn02046), EC 3.1.3.3
   H2O + D-O-Phosphoserine -> Phosphate + H+ + D-Serine  (cytosol)

76. 2-Propyn-1-al:NAD+ oxidoreductase (rxn02106), EC 1.2.1.3
   H2O + NAD + 2-Propyn-1-al -> NADH + 2 H+ + Propynoate  (cytosol)

77. 2-Acetolactate carboxy-lyase (rxn02113), EC 4.1.1.5
   H+ + ALCTT <-> CO2 + ACTN  (cytosol)

78. dTDPglucose 4-epimerase (rxn02138), EC 5.1.3.2
   dTDPglucose <-> dTDP-galactose  (cytosol)

79. 3'-Ribonucleotide phosphohydrolase (rxn02195), EC 3.1.3.6
   H2O + 3'-Ribonucleotide -> Phosphate + H+ + Ribonucleoside  (cytosol)

80. (2R,3S)-2,3-dimethylmalate hydro-lyase (dimethylmaleate-forming) (rxn02203), EC 4.2.1.85
   (2R,3S)-2,3-Dimethylmalate <-> H2O + Dimethylmaleic acid  (cytosol)

81. Nucleoside-2',3'-cyclic-phosphate 3'-nucleotidohydrolase (rxn02454), EC 3.1.4.16
   H2O + 2',3'-Cyclic nucleotide -> Nucleoside 3'-phosphate  (cytosol)

82. Galactosylglycerol galactohydrolase (rxn02581), EC 3.2.1.23
   H2O + Galactosylglycerol -> Glycerol + Galactose  (cytosol)

83. (S,S)-Butane-2,3-diol:NAD+ oxidoreductase (rxn02632), EC 1.1.1.76
   NAD + (S,S)-2,3-Butanediol <-> NADH + H+ + (S)-Acetoin  (cytosol)

84. Penicillin amidohydrolase (rxn02871), EC 3.5.1.11
   H2O + Penicillin G <-> PACT + 6-Aminopenicillanate  (cytosol)

85. N-Acetylmuramoyl-Ala amidohydrolase (rxn02875), EC 3.5.1.28
   H2O + N-Acetylmuramoyl-Ala <-> L-Alanine + N-Acetyl-D-muramoate  (cytosol)

86. N-Acetylmuramoyl-Ala amidohydrolase (rxn14346), EC 3.5.1.28
   H2O + N-Acetylmuramoyl-Ala <-> L-Alanine + N-Acetylmuramate  (cytosol)

87. 3-Phospho-D-erythronate hydro-lyase (rxn02936), EC 4.2.1.11
   3-Phospho-D-erythronate <-> H2O + Phosphoenol-4-deoxy-3-tetrulosonate  (cytosol)

88. (S)-4-Amino-5-oxopentanoate:NADP+ 5-oxidoreductase (rxn02990), EC 1.2.1.41
   NADP + Phosphate + L-Glutamate1-semialdehyde <-> NADPH + L-Glutamyl 1-phosphate  (cytosol)

89. Androstan-3alpha,17beta-diol:NAD+ oxidoreductase (rxn03008), EC 1.1.1.53
   NADH + H+ + Androstanolone -> NAD + Androstan-3alpha,17beta-diol  (cytosol)

90. Glycoprotein-N-acetyl-D-glucosaminyl-phospho-D-mannose (rxn03036), EC 3.1.4.45
   H2O + Glycoprotein N-acetyl-D-glucosaminyl-phospho-D-mannose -> N-Acetyl-D-glucosamine + Glycoprotein phospho-D-mannose  (cytosol)

91. ATP:L-methione S-adenosyltransferase (rxn03264), EC 2.5.1.6
   H2O + ATP + Selenomethionine <-> Phosphate + PPi + Se-Adenosylselenomethionine  (cytosol)

92. dTDP-6-deoxy-L-mannose:NADP+ 4-oxidoreductase (rxn03269), EC 1.1.1.133
   NADPH + H+ + GDP-4-oxo-L-rhamnose -> NADP + GDP-L-rhamnose  (cytosol)

93. rxn03282, EC 1.1.1.1
   NAD + 5beta-Cholestane-3alpha,7alpha,26-triol <-> NADH + H+ + 3alpha,7alpha-Dihydroxy-5beta-cholestan-26-al  (cytosol)

94. 3alpha,7alpha-Dihydroxy-5beta-cholestan-26-al:NAD+ oxidoreductase (rxn03106), EC 1.2.1.3
   H2O + NAD + 3alpha,7alpha-Dihydroxy-5beta-cholestan-26-al -> NADH + 2 H+ + 3alpha,7alpha-Dihydroxy-5beta-cholestanate  (cytosol)

95. Se-Adenosylselenohomocysteine hydrolase (rxn03378), EC 3.3.1.1
   H2O + Se-Adenosylselenohomocysteine <-> Adenosine + Selenohomocysteine  (cytosol)

96. Bilirubin beta-diglucuronide glucuronosohydrolase (rxn03387), EC 3.2.1.31
   2 H2O + 4 H+ + Bilirubin-bisglucuronoside -> 2 Glucuronate + D-Urobilinogen  (cytosol)

97. Bilirubin beta-diglucuronide glucuronosohydrolase (rxn11641), EC 1.-.-.-, 3.2.1.31
   2 H2O + 6 H+ + Bilirubin-bisglucuronoside + Donor <-> 2 Glucuronate + D-Urobilinogen + Oxidized donor  (cytosol)

98. Undecaprenyl-diphospho-N-acetylmuramoyl-(N-acetylglucosamine)- (rxn03409), EC 6.3.1.2
   ATP + NH3 + Undecaprenyl-diphospho-N-acetylmuramoyl--N-acetylglucosamine-L-ala-D-glu-meso-2-6-diaminopimeloyl-D-ala-D-ala -> ADP + Phosphate + H+ + Undecaprenyl-diphospho-N-acetylmuramoyl-(N-acetylglucosamine)-L-alanyl-D-glutaminyl-meso-2,6-diaminopimeloyl-D-alanyl-D-alanine  (cytosol)

99. Gal-beta1->3GalNAc-beta1->4Gal-beta1->4Glc-beta1->1'Cer (rxn03462), EC 3.2.1.23
   H2O + GA1 -> Galactose + GA2  (cytosol)

100. Acylneuraminyl hydrolase (rxn03465), EC 3.2.1.18
   H2O + GQ1 -> Neu5Ac + GT1b  (cytosol)

101. rxn03467, EC 3.2.1.18
   H2O + GT1b -> Neu5Ac + GD1b  (cytosol)

102. rxn03548, EC 1.1.1.1
   trans-3-Chloro-2-propene-1-ol -> 2 H+ + 3-Chloroallyl aldehyde  (cytosol)

103. ADPglucose:sn-glycerol-3-phosphate 2-beta-D-glucosyltransferase (rxn03553), EC 1.2.1.3
   H2O + 3-Chloroallyl aldehyde -> 3 H+ + cis-3-Chloroacrylic acid  (cytosol)

104. rxn03549, EC 1.1.1.1
   cis-3-Chloro-2-propene-1-ol -> 2 H+ + 3-Chloroallyl aldehyde  (cytosol)

105. trans-hexaprenyltranstransferase (rxn03891), EC 2.5.1.30
   Isopentenyldiphosphate + all-trans-Hexaprenyl diphosphate -> PPi + all-trans-Heptaprenyl diphosphate  (cytosol)

106. UDPMurAc(oyl-L-Ala-D-gamma-Glu-L-Lys-D-Ala-D-Ala):undecaprenyl- (rxn03902), EC 2.7.8.13
   Undecaprenylphosphate + UDP-N-acetylmuramoyl-L-alanyl-D-glutamyl-L-lysyl-D-alanyl-D-alanine <-> UMP + N-acetylmuramoyl-L-alanyl-D-glutamyl-L-lysyl-D-alanyl-D-alanine-diphosphoundecaprenol  (cytosol)

107. UDP-N-acetylglucosamine-N-acetylmuramyl-(pentapeptide)pyrophosphoryl-undecaprenol N-acetylglucosamine transferase (rxn03405), EC 2.4.1.227
   UDP-N-acetylglucosamine + N-acetylmuramoyl-L-alanyl-D-glutamyl-L-lysyl-D-alanyl-D-alanine-diphosphoundecaprenol <-> UDP + Undecaprenyl-diphospho-N-acetylmuramoyl-(N-acetylglucosamine)-L-alanyl-D-glutamyl-L-lysyl-D-alanyl-D-alanine  (cytosol)

108. Undecaprenyl-diphospho-N-acetylmuramoyl-(N-acetylglucosamine)- (rxn03406), EC 6.3.1.2
   ATP + NH3 + Undecaprenyl-diphospho-N-acetylmuramoyl-(N-acetylglucosamine)-L-alanyl-D-glutamyl-L-lysyl-D-alanyl-D-alanine -> ADP + Phosphate + H+ + Undecaprenyl-diphospho-N-acetylmuramoyl-(N-acetylglucosamine)-L-alanyl-D-glutaminyl-L-lysyl-D-alanyl-D-alanine  (cytosol)

109. (R)-2-Hydroxyacid:NADP+ oxidoreductase (rxn03964), EC 1.1.1.272
   NADP + (S)-3-Sulfolactate <-> NADPH + H+ + 3-Sulfopyruvate  (cytosol)

110. L-serine:NADP+ 3-oxidoreductase (rxn04137), EC 1.1.1.276
   NADPH + H+ + 2-Aminomalonate semialdehyde -> NADP + L-Serine  (cytosol)

111. Phosphatidylserine syntase (n-C12:0) (rxn09205), EC 2.7.8.8
   L-Serine + CDP-1,2-didodecanoylglycerol -> CMP + H+ + phosphatidylserine didodecanoyl  (cytosol)

112. Phosphatidylserine decarboxylase (n-C12:0) (rxn09197), EC 4.1.1.65
   2 H+ + phosphatidylserine didodecanoyl <-> CO2 + phosphatidylethanolamine didodecanoyl  (cytosol)

113. Phospholipase A1 (phosphatidylethanolamine, n-C12:0) (periplasm) (rxn09130), EC 3.1.1.32
   H2O + phosphatidylethanolamine didodecanoyl -> H+ + ddca + 2-Acyl-sn-glycero-3-phosphoethanolamine dodecanoyl  (cytosol)

114. fatty-acid-CoA ligase (dodecanoate transport via vectoral Co-A coupling) (rxn08449), EC 6.2.1.3
   ATP + CoA + H+ + ddca -> PPi + AMP + Lauroyl-CoA  (cytosol)

115. Lysophospholipase L2 (2-acylglycerophosphoethanolamine, n-C12:0) (rxn08838), EC 3.1.1.5
   H2O + 2-Acyl-sn-glycero-3-phosphoethanolamine dodecanoyl -> H+ + Glycerophosphoethanolamine + ddca  (cytosol)

116. Phospholipase A2 (phosphatidylethanolamine, n-C12:0) (periplasm) (rxn09151), EC 3.1.1.4
   H2O + phosphatidylethanolamine didodecanoyl -> H+ + ddca + 1-Acyl-sn-glycero-3-phosphoethanolamine dodecanoyl  (cytosol)

117. Lysophospholipase L1 (2-acylglycerophosphoethanolamine, n-C12:0) (periplasm) (rxn08803), EC 3.1.1.5
   H2O + 1-Acyl-sn-glycero-3-phosphoethanolamine dodecanoyl -> H+ + Glycerophosphoethanolamine + ddca  (cytosol)

118. Phosphatidylserine syntase (n-C14:0) (rxn09206), EC 2.7.8.8
   L-Serine + CDP-1,2-ditetradecanoylglycerol -> CMP + H+ + phosphatidylserine ditetradecanoyl  (cytosol)

119. Phosphatidylserine decarboxylase (n-C14:0) (rxn09198), EC 4.1.1.65
   2 H+ + phosphatidylserine ditetradecanoyl <-> CO2 + phosphatidylethanolamine ditetradecanoyl  (cytosol)

120. Phospholipase A1 (phosphatidylethanolamine, n-C14:0) (periplasm) (rxn09131), EC 3.1.1.32
   H2O + phosphatidylethanolamine ditetradecanoyl -> H+ + Myristic acid + 2-Acyl-sn-glycero-3-phosphoethanolamine tetradecanoyl  (cytosol)

121. Lysophospholipase L2 (2-acylglycerophosphoethanolamine, n-C14:0) (rxn08839), EC 3.1.1.5
   H2O + 2-Acyl-sn-glycero-3-phosphoethanolamine tetradecanoyl -> H+ + Glycerophosphoethanolamine + Myristic acid  (cytosol)

122. Phospholipase A2 (phosphatidylethanolamine, n-C14:0) (periplasm) (rxn09152), EC 3.1.1.4
   H2O + phosphatidylethanolamine ditetradecanoyl -> H+ + Myristic acid + 1-Acyl-sn-glycero-3-phosphoethanolamine tetradecanoyl  (cytosol)

123. Lysophospholipase L1 (2-acylglycerophosphoethanolamine, n-C14:0) (periplasm) (rxn08804), EC 3.1.1.5
   H2O + 1-Acyl-sn-glycero-3-phosphoethanolamine tetradecanoyl -> H+ + Glycerophosphoethanolamine + Myristic acid  (cytosol)

124. Phosphatidylserine syntase (n-C14:1) (rxn09207), EC 2.7.8.8
   L-Serine + CDP-1,2-ditetradec-7-enoylglycerol -> CMP + H+ + phosphatidylserine ditetradec-7-enoyl  (cytosol)

125. Phosphatidylserine decarboxylase (n-C14:1) (rxn09199), EC 4.1.1.65
   2 H+ + phosphatidylserine ditetradec-7-enoyl <-> CO2 + phosphatidylethanolamine ditetradec-7-enoyl  (cytosol)

126. Phospholipase A1 (phosphatidylethanolamine, n-C14:1) (periplasm) (rxn09132), EC 3.1.1.32
   H2O + phosphatidylethanolamine ditetradec-7-enoyl -> H+ + tetradecenoate + 2-Acyl-sn-glycero-3-phosphoethanolamine tetradec-7-enoyl  (cytosol)

127. fatty-acid-CoA ligase (tetradecenoate transport via vectoral Co-A coupling) (rxn08451), EC 6.2.1.3
   ATP + CoA + H+ + tetradecenoate -> PPi + AMP + Tetradecenoyl-CoA  (cytosol)

128. Lysophospholipase L2 (2-acylglycerophosphoethanolamine, n-C14:1) (rxn08840), EC 3.1.1.5
   H2O + 2-Acyl-sn-glycero-3-phosphoethanolamine tetradec-7-enoyl -> H+ + Glycerophosphoethanolamine + tetradecenoate  (cytosol)

129. Phospholipase A2 (phosphatidylethanolamine, n-C14:1) (periplasm) (rxn09153), EC 3.1.1.4
   H2O + phosphatidylethanolamine ditetradec-7-enoyl -> H+ + tetradecenoate + 1-Acyl-sn-glycero-3-phosphoethanolamine tetradec-7-enoyl  (cytosol)

130. Lysophospholipase L1 (2-acylglycerophosphoethanolamine, n-C14:1) (periplasm) (rxn08805), EC 3.1.1.5
   H2O + 1-Acyl-sn-glycero-3-phosphoethanolamine tetradec-7-enoyl -> H+ + Glycerophosphoethanolamine + tetradecenoate  (cytosol)

131. Phosphatidylserine syntase (n-C16:0) (rxn09208), EC 2.7.8.8
   L-Serine + CDP-1,2-dihexadecanoylglycerol -> CMP + H+ + phosphatidylserine dihexadecanoyl  (cytosol)

132. Phosphatidylserine decarboxylase (n-C16:0) (rxn09200), EC 4.1.1.65
   2 H+ + phosphatidylserine dihexadecanoyl <-> CO2 + phosphatidylethanolamine dihexadecanoyl  (cytosol)

133. Phospholipase A1 (phosphatidylethanolamine, n-C16:0) (periplasm) (rxn09133), EC 3.1.1.32
   H2O + phosphatidylethanolamine dihexadecanoyl -> H+ + Palmitate + 2-Acyl-sn-glycero-3-phosphoethanolamine (n-C16:0)  (cytosol)

134. Lysophospholipase L2 (2-acylglycerophosphoethanolamine, n-C16:0) (rxn08841), EC 3.1.1.5
   H2O + 2-Acyl-sn-glycero-3-phosphoethanolamine (n-C16:0) -> H+ + Palmitate + Glycerophosphoethanolamine  (cytosol)

135. Phospholipase A2 (phosphatidylethanolamine, n-C16:0) (periplasm) (rxn09154), EC 3.1.1.4
   H2O + phosphatidylethanolamine dihexadecanoyl -> H+ + Palmitate + 1-Acyl-sn-glycero-3-phosphoethanolamine hexadecanoyl  (cytosol)

136. Lysophospholipase L1 (2-acylglycerophosphoethanolamine, n-C16:0) (periplasm) (rxn08806), EC 3.1.1.5
   H2O + 1-Acyl-sn-glycero-3-phosphoethanolamine hexadecanoyl -> H+ + Palmitate + Glycerophosphoethanolamine  (cytosol)

137. Phosphatidylserine syntase (n-C16:1) (rxn09209), EC 2.7.8.8
   L-Serine + CDP-1,2-dihexadec-9-enoylglycerol -> CMP + H+ + phosphatidylserine dihexadec-9-enoyl  (cytosol)

138. Phosphatidylserine decarboxylase (n-C16:1) (rxn09201), EC 4.1.1.65
   2 H+ + phosphatidylserine dihexadec-9-enoyl <-> CO2 + phosphatidylethanolamine dihexadec-9enoyl  (cytosol)

139. cyclopropane fatty acid synthase (Phosphatidylethanolamine, n-C16:0) (rxn08206), EC 2.1.1.79
   2 S-Adenosyl-L-methionine + phosphatidylethanolamine dihexadec-9enoyl -> 2 S-Adenosyl-homocysteine + 3 H+ + cyclopropane phosphatidylethanolamine dihexadec-9,10-cyclo-anoyl  (cytosol)

140. Phospholipase A1 (phosphatidylethanolamine, n-C16:1) (periplasm) (rxn09134), EC 3.1.1.32
   H2O + phosphatidylethanolamine dihexadec-9enoyl -> H+ + hexadecenoate + 2-Acyl-sn-glycero-3-phosphoethanolamine hexadec-9-enoyl  (cytosol)

141. fatty-acid-CoA ligase (hexadecenoate transport via vectoral Co-A coupling) (rxn08453), EC 6.2.1.3
   ATP + CoA + H+ + hexadecenoate -> PPi + AMP + Hexadecenoyl-CoA  (cytosol)

142. Lysophospholipase L2 (2-acylglycerophosphoethanolamine, n-C16:1) (rxn08842), EC 3.1.1.5
   H2O + 2-Acyl-sn-glycero-3-phosphoethanolamine hexadec-9-enoyl -> H+ + Glycerophosphoethanolamine + hexadecenoate  (cytosol)

143. Phospholipase A2 (phosphatidylethanolamine, n-C16:1) (periplasm) (rxn09155), EC 3.1.1.4
   H2O + phosphatidylethanolamine dihexadec-9enoyl -> H+ + hexadecenoate + 1-Acyl-sn-glycero-3-phosphoethanolamine hexadec-9-enoyl  (cytosol)

144. Lysophospholipase L1 (2-acylglycerophosphoethanolamine, n-C16:1) (periplasm) (rxn08807), EC 3.1.1.5
   H2O + 1-Acyl-sn-glycero-3-phosphoethanolamine hexadec-9-enoyl -> H+ + Glycerophosphoethanolamine + hexadecenoate  (cytosol)

145. Phosphatidylserine syntase (n-C18:0) (rxn09210), EC 2.7.8.8
   L-Serine + CDP-1,2-dioctadecanoylglycerol -> CMP + H+ + phosphatidylserine dioctadecanoyl  (cytosol)

146. Phosphatidylserine decarboxylase (n-C18:0) (rxn09202), EC 4.1.1.65
   2 H+ + phosphatidylserine dioctadecanoyl <-> CO2 + phosphatidylethanolamine dioctadecanoyl  (cytosol)

147. Phospholipase A1 (phosphatidylethanolamine, n-C18:0) (periplasm) (rxn09135), EC 3.1.1.32
   H2O + phosphatidylethanolamine dioctadecanoyl -> H+ + ocdca + 2-Acyl-sn-glycero-3-phosphoethanolamine (n-C18:0)  (cytosol)

148. fatty-acid-CoA ligase (octadecanoate transport via vectoral Co-A coupling) (rxn08454), EC 6.2.1.3
   ATP + CoA + H+ + ocdca -> PPi + AMP + strcoa  (cytosol)

149. G3POA_BS (rxn05269), EC 2.3.1.15
   Glycerol-3-phosphate + 0.1 Palmitoyl-CoA + 0.03 strcoa + 0.03 Myristoyl-CoA + 0.07 fa11coa + 0.17 fa12coa + 0.01 fa1coa + 0.2 fa3coa + 0.34 fa4coa + 0.05 fa6coa <-> CoA + 0.01 1ag3p_BS  (cytosol)

150. glycerol-3-phosphate O-acyltransferase (rxn10410), EC 2.3.1.15
   Glycerol-3-phosphate + 0.1 Palmitoyl-CoA + 0.03 strcoa + 0.03 Myristoyl-CoA + 0.07 Iso-C17:0 CoA + 0.17 Anteiso-C17:0 CoA + 0.01 Iso-C14:0 CoA + 0.2 Iso-C15:0 CoA + 0.34 Anteiso-C15:0 CoA + 0.05 Iso-C16:0 CoA <-> CoA + 0.01 1ag3p_BS  (cytosol)

151. stearoyl-1-acylglycerol-3-phosphate O-acyltransferase (rxn10213), EC 2.3.1.51
   strcoa + 1-octadecanoyl-sn-glycerol 3-phosphate -> CoA + 1,2-dioctadecanoyl-sn-glycerol 3-phosphate  (cytosol)

152. CDP-diacylglycerol synthetase (n-C18:0) (rxn08311), EC 2.7.7.41
   CTP + 1,2-dioctadecanoyl-sn-glycerol 3-phosphate <-> PPi + CDP-1,2-dioctadecanoylglycerol  (cytosol)

153. Phosphatidylglycerol synthase (n-C18:0) (rxn09113), EC 2.7.8.5
   Glycerol-3-phosphate + CDP-1,2-dioctadecanoylglycerol <-> CMP + Phosphatidylglycerophosphate dioctadecanoyl  (cytosol)

154. phosphatidylglycerol phosphate phosphatase (n-C18:0) (rxn09106), EC 3.1.3.27
   H2O + Phosphatidylglycerophosphate dioctadecanoyl -> Phosphate + H+ + Phosphatidylglycerol dioctadecanoyl  (cytosol)

155. Phospholipase A1 (phosphatidylglycerol, n-C18:0) (periplasm) (rxn09142), EC 3.1.1.32
   H2O + Phosphatidylglycerol dioctadecanoyl -> H+ + ocdca + 2-Acyl-sn-glycero-3-phosphoglycerol octadecanoyl  (cytosol)

156. Phospholipase A2 (phosphatidylethanolamine, n-C18:0) (periplasm) (rxn09156), EC 3.1.1.4
   H2O + phosphatidylethanolamine dioctadecanoyl <-> 3 H+ + ocdca + L-2-Lysophosphatidylethanolamine  (cytosol)

157. Lysophospholipase L1 (2-acylglycerophosphoethanolamine, n-C18:0) (periplasm) (rxn08808), EC 3.1.1.5
   H2O + H+ + L-2-Lysophosphatidylethanolamine -> Glycerophosphoethanolamine + ocdca  (cytosol)

158. Lysophospholipase L1 (2-acylglycerophosphoethanolamine, n-C18:1) (periplasm) (rxn08809), EC 3.1.1.5
   H2O + L-2-Lysophosphatidylethanolamine -> H+ + Glycerophosphoethanolamine + octadecenoate  (cytosol)

159. fatty-acid-CoA ligase (octadecenoate transport via vectoral Co-A coupling) (rxn08455), EC 6.2.1.3
   ATP + CoA + H+ + octadecenoate -> PPi + AMP + Octadecenoyl-CoA  (cytosol)

160. Lysophospholipase L2 (2-acylglycerophosphoglycerol, n-C18:0) (rxn08850), EC 3.1.1.5
   H2O + 2-Acyl-sn-glycero-3-phosphoglycerol octadecanoyl -> H+ + ocdca + Glycerophosphoglycerol  (cytosol)

161. Phospholipase A2 (phosphatidylglycerol, n-C18:0) (periplasm) (rxn09163), EC 3.1.1.4
   H2O + Phosphatidylglycerol dioctadecanoyl -> H+ + ocdca + 1-Acyl-sn-glycero-3-phosphoglycerol octadecanoyl  (cytosol)

162. Lysophospholipase L1 (2-acylglycerophosphoglycerol, n-C18:0) (periplasm) (rxn08815), EC 3.1.1.5
   H2O + 1-Acyl-sn-glycero-3-phosphoglycerol octadecanoyl -> H+ + ocdca + Glycerophosphoglycerol  (cytosol)

163. Phosphatidate phosphatase (n-C18:0) (rxn09067), EC 3.1.3.4
   H2O + 1,2-dioctadecanoyl-sn-glycerol 3-phosphate -> Phosphate + H+ + 1,2-Diacyl-sn-glycerol dioctadecanoyl  (cytosol)

164. diacylglycerol kinase (n-C18:0) (rxn08299), EC 2.7.1.107
   ATP + 1,2-Diacyl-sn-glycerol dioctadecanoyl -> ADP + 1,2-dioctadecanoyl-sn-glycerol 3-phosphate  (cytosol)

165. Phospholipase A1 (phosphatidate, n-C18:0) (periplasm) (rxn09128), EC 3.1.1.32
   H2O + 1,2-dioctadecanoyl-sn-glycerol 3-phosphate -> H+ + ocdca + 2-octadecanoyl-sn-glycerol 3-phosphate  (cytosol)

166. Lysophospholipase L2 (2-acylglycerophosphotidate, n-C18:0) (rxn08822), EC 3.1.1.5
   H2O + 2-octadecanoyl-sn-glycerol 3-phosphate -> H+ + Glycerol-3-phosphate + ocdca  (cytosol)

167. glycerol-3-phosphate acyltransferase (C12:0) (rxn08546), EC 2.3.1.15
   Glycerol-3-phosphate + Dodecanoyl-ACP -> ACP + 1-dodecanoyl-sn-glycerol 3-phosphate  (cytosol)

168. 1-tetradec-7-enoyl-sn-glycerol 3-phosphate O-acyltransferase (n-C14:1) (rxn08085), EC 2.3.1.51
   Tetradecenoyl-ACP + 1-tetradec-7-enoyl-sn-glycerol 3-phosphate <-> ACP + 1,2-ditetradec-7-enoyl-sn-glycerol 3-phosphate  (cytosol)

169. 1-octadec-7-enoyl-sn-glycerol 3-phosphate O-acyltransferase (n-C18:1) (rxn08089), EC 2.3.1.51
   Octadecenoyl-ACP + 1-octadec-11-enoyl-sn-glycerol 3-phosphate <-> ACP + 1,2-dioctadec-11-enoyl-sn-glycerol 3-phosphate  (cytosol)

170. glycerol-3-phosphate acyltransferase (C14:1) (rxn08548), EC 2.3.1.15
   Glycerol-3-phosphate + Tetradecenoyl-ACP <-> ACP + 1-tetradec-7-enoyl-sn-glycerol 3-phosphate  (cytosol)

171. glycerol-3-phosphate acyltransferase (C18:1) (rxn08552), EC 2.3.1.15
   Glycerol-3-phosphate + Octadecenoyl-ACP <-> ACP + 1-octadec-11-enoyl-sn-glycerol 3-phosphate  (cytosol)